Organism: Chitinophaga tropicalis. Proteins placed by automatic annotation (unreviewed entries).

Sub-pathway: glycine from L-threonine
Step 2 of 2: glycine C-acetyltransferase (EC 2.3.1.29). Genes: kbl (GO493_03355, A0A7K1TYU8)
  glycine + acetyl-CoA = (2S)-2-amino-3-oxobutanoate + CoA [RHEA:20736]

Pathway: L-threonine degradation via oxydo-reductase pathway (amino-acid degradation) in Chitinophaga tropicalis.
